Reactions with no subsystem in Citrobacter koseri ATCC BAA 895
Subsystem of AGORA2 Citrobacter koseri ATCC BAA 895, a genome-scale metabolic model of Citrobacter koseri ATCC BAA 895, version 2.01. It holds 35 reactions and 11 genes.

1. ATP synthase (four protons for one ATP), periplasmatic
   ADP [cytosol] + 4 H+ [periplasm] + phosphate [cytosol] → ATP [cytosol] + H2O [cytosol] + 3 H+ [cytosol]

2. cytochrome oxidase bd (ubiquinol-8: 2 protons), periplasmatic
   2 H+ [cytosol] + 0.5 O2 [cytosol] + Ubiquinol-8 [cytosol] → H2O [cytosol] + 2 H+ [periplasm] + Ubiquinone-8 [cytosol]

3. formate dehydrogenase (quinone-8: 2 protons), periplasmatic
   Formate [cytosol] + 3 H+ [cytosol] + Ubiquinone-8 [cytosol] → CO2 [cytosol] + 2 H+ [periplasm] + Ubiquinol-8 [cytosol]

4. FMNH2-dependent monooxygenase, EC 1.14.14.5
   Reduced FMN + Isethionic acid + O2 → FMN + glycolaldehyde + H2O + H+ + Sulfite  (cytosol)
   Genes: 6666666.58943.peg.1830

5. FMNH2-dependent monooxygenase (methanesulfonate), EC 1.14.14.34, 1.14.14.5, 1.14.14.
   Reduced FMN + methanesulfonate + O2 → formaldehyde + FMN + H2O + H+ + Sulfite  (cytosol)
   Genes: 6666666.58943.peg.1830

6. FMNH2-dependent monooxygenase (ethanesulfonate)
   ethanesulfonate + Reduced FMN + O2 → Acetaldehyde + FMN + H2O + H+ + Sulfite  (cytosol)
   Genes: 6666666.58943.peg.1830

7. FMNH2-dependent monooxygenase (butanesulfonate), EC 1.14.14.5
   butanesulfonate + Reduced FMN + O2 → Butanal + FMN + H2O + H+ + Sulfite  (cytosol)
   Genes: 6666666.58943.peg.1830

8. FMN-dependent monooxygenase (hexanesulfonate)
   Reduced FMN + hexanesulfonate + O2 → FMN + H2O + H+ + hexanal + Sulfite  (cytosol)
   Genes: 6666666.58943.peg.1830

9. FMNH2-dependent monooxygenase (sulfoacetate)
   Reduced FMN + O2 + sulfoacetate → FMN + glyoxylate + H2O + H+ + Sulfite  (cytosol)
   Genes: 6666666.58943.peg.1830

10. frdo, EC 1.18.1.2
   Reduced ferredoxin + NADP+ → Oxidized ferredoxin + H+ + NADPH  (cytosol)
   Genes: 6666666.58943.peg.2649

11. hydrogenase (ubiquinone-8: 2 protons), periplasmatic
   Hydrogen [cytosol] + 2 H+ [cytosol] + Ubiquinone-8 [cytosol] → 2 H+ [periplasm] + Ubiquinol-8 [cytosol]

12. NADH dehydrogenase (ubiquinone-8 ), EC 1.6.5.3
   H+ + NADH + Ubiquinone-8 → NAD+ + Ubiquinol-8  (cytosol)
   Genes: 6666666.58943.peg.1675 or 6666666.58943.peg.4259

13. NADH dehydrogenase (ubiquinone-8 & 3.5 protons), periplasmatic
   4.5 H+ [cytosol] + NADH [cytosol] + Ubiquinone-8 [cytosol] → 3.5 H+ [periplasm] + NAD+ [cytosol] + Ubiquinol-8 [cytosol]

14. Nitrate reductase (Ubiquinol-8), periplasmatic
   2 H+ [cytosol] + Nitrate [cytosol] + Ubiquinol-8 [cytosol] → H2O [cytosol] + 2 H+ [periplasm] + Nitrite [cytosol] + Ubiquinone-8 [cytosol]

15. Cytochrome c nitrite reductase, EC 1.7.2.2
   6 Ferricytochrome c + 2 H2O + Ammonium ⇌ 6 Ferrocytochrome C + 8 H+ + Nitrite  (cytosol)
   Genes: 6666666.58943.peg.3294

16. Respiratory nitrate reductase, periplasmic (Ubiquinol), periplasmatic
   Nitrate [periplasm] + Ubiquinol-8 [cytosol] → H2O [periplasm] + Nitrite [periplasm] + Ubiquinone-8 [cytosol]

17. Ammonia-forming cytochrome c nitrite reductase, periplasmic (Menaquinol), periplasmatic
   2 H+ [periplasm] + 3 Menaquinol 8 [cytosol] + Nitrite [periplasm] → 2 H2O [periplasm] + 3 Menaquinone 8 [cytosol] + Ammonium [periplasm]

18. Hydrogenase (menaquinone8: 2 protons), periplasmatic
   Hydrogen [cytosol] + 2 H+ [cytosol] + Menaquinone 8 [cytosol] → 2 H+ [periplasm] + Menaquinol 8 [cytosol]

19. Cytochrome oxidase, proton pump (Menaquinol), periplasmatic
   4 H+ [cytosol] + Menaquinol 8 [cytosol] + 0.5 O2 [cytosol] → H2O [cytosol] + 4 H+ [periplasm] + Menaquinone 8 [cytosol]

20. NADH dehydrogenase (menaquinone-8 & 0 protons), EC 1.6.5.3
   H+ + Menaquinone 8 + NADH → Menaquinol 8 + NAD+  (cytosol)
   Genes: 6666666.58943.peg.1675 or 6666666.58943.peg.4259

21. cytochrome oxidase bd (menaquinol-8: 2 protons), periplasmatic
   2 H+ [cytosol] + Menaquinol 8 [cytosol] + 0.5 O2 [cytosol] → H2O [cytosol] + 2 H+ [periplasm] + Menaquinone 8 [cytosol]

22. biomass345
   0.0030965 10-Formyltetrahydrofolate + 0.0030965 2-Demethylmenaquinone 8 + 0.0030965 5-Methyltetrahydrofolate + 0.0030965 acyl carrier protein + 0.025011 Peptidoglycan polymer (n subunits) + 0.0030965 Adenosylcobalamin + 0.42793 L-alanine + 0.0030965 S-Adenosyl-L-methionine + 0.2467 L-arginine + 0.20083 L-asparagine + 0.20083 L-aspartate + 40.1102 ATP + 0.0030965 calcium(2+) + 0.0030965 Chloride + 0.010648 cardiolipin (tetraoctadecanoyl, n-C18:0) + 0.010648 cardiolipin (14-methyl-hexadecanoyl, anteiso-C17) + 0.010648 cardiolipin (15-methyl-hexadecanoyl, iso-C17) + 0.0030965 CoA + 0.0030965 Co2+ + 0.025011 core oligosaccharide lipid A + 0.084104 CTP + 0.0030965 Cu2+ + 0.076146 L-cysteine + 0.016021 dATP + 0.016021 dCTP + 0.016021 dGTP + DNA replication + 0.02504 dTDP-L-rhamnose + 0.016021 dTTP + 0.0030965 FAD + 0.0030965 Fe2+ + 0.0030965 Fe3+ + 0.21909 L-glutamine + 0.21909 L-glutamate + 0.50987 Glycine + 0.0030965 Reduced glutathione + 0.13541 GTP + 35.5403 H2O + 0.079264 L-histidine + 0.2418 L-isoleucine + 0.0030965 potassium + 0.02504 KDO(2)-lipid IV(A) with laurate + 0.37539 L-leucine + 0.28544 L-lysine + 0.1278 L-methionine + 0.0030965 magnesium + 0.0030965 Mn2+ + 0.0030965 Menaquinone 8 + 0.0030965 NAD+ + 0.0030965 NADP+ + 0.010648 phosphatidylethanolamine (dioctadecanoyl, n-C18:0) + 0.010648 Phosphatidylethanolamine (14-methyl-hexadecanoyl, anteiso-C17) + 0.010648 Phosphatidylethanolamine (15-methyl-hexadecanoyl, iso-C17) + 0.010648 Phosphatidylglycerol (dioctadecanoyl, n-C18:0) + 0.010648 Phosphatidylglycerol (14-methyl-hexadecanoyl, anteiso-C17) + 0.010648 Phosphatidylglycerol (15-methyl-hexadecanoyl, iso-C17) + 0.15452 L-phenylalanine + 0.0030965 Protoheme + 0.18435 L-proline + Protein biosynthesis + 0.0030965 Putrescine + 0.0030965 Pyridoxal 5-phosphate + 0.0030965 Ubiquinone-8 + 0.0030965 Riboflavin + RNA transcription + 0.17946 L-serine + 0.0030965 Siroheme + 0.0030965 sulfate + 0.0030965 Spermidine + 0.0030965 5,6,7,8-Tetrahydrofolate + 0.0030965 Thiamine diphosphate + 0.21107 L-threonine + 0.047202 L-tryptophan + 0.12068 L-tyrosine + 0.025011 Undecaprenyl diphosphate + 0.090832 UTP + 0.35223 L-valine + 0.0030965 Zinc → 0.025011 Peptidoglycan polymer (n-1 subunits) + 40 ADP + 0.0030965 apoprotein + Produced biomass + 0.0030965 Cobinamide + 0.0030965 5,6-Dimethylbenzimidazole + 40 H+ + 39.9969 phosphate + 0.4846 Diphosphate  (cytosol)

23. Dimethyl sulfoxide reductase (Menaquinol 8), EC 1.8.5.3
   Dimethyl sulfoxide + Menaquinol 8 → Dimethyl sulfide + H2O + Menaquinone 8  (cytosol)
   Genes: 6666666.58943.peg.1869 and 6666666.58943.peg.1870 and (6666666.58943.peg.1868 or 6666666.58943.peg.1376)

24. Dimethyl sulfoxide reductase (Menaquinol), periplasmatic
   Dimethyl sulfoxide [periplasm] + Menaquinol 8 [cytosol] → Dimethyl sulfide [periplasm] + H2O [periplasm] + Menaquinone 8 [cytosol]

25. Nitrate reductase (Menaquinol-8), periplasmatic
   2 H+ [cytosol] + Menaquinol 8 [cytosol] + Nitrate [cytosol] → H2O [cytosol] + 2 H+ [periplasm] + Menaquinone 8 [cytosol] + Nitrite [cytosol]

26. Respiratory nitrate reductase, periplasmic (Menaquinol), periplasmatic
   Menaquinol 8 [cytosol] + Nitrate [periplasm] → H2O [periplasm] + Menaquinone 8 [cytosol] + Nitrite [periplasm]

27. Ammonia-forming cytochrome c nitrite reductase, periplasmic (Ubiquinol), periplasmatic
   2 H+ [periplasm] + Nitrite [periplasm] + 3 Ubiquinol-8 [cytosol] → 2 H2O [periplasm] + Ammonium [periplasm] + 3 Ubiquinone-8 [cytosol]

28. Trimethylamine N-oxide reductase (menaquinol 8), EC 1.6.6.9
   H+ + Menaquinol 8 + Trimethylamine N-oxide → H2O + Menaquinone 8 + trimethylamine  (cytosol)
   Genes: 6666666.58943.peg.1869 and 6666666.58943.peg.1870 and (6666666.58943.peg.1868 or 6666666.58943.peg.1376)

29. Trimethylamine N-oxide reductase menaquinol 8 (extracellular) irreversible, periplasmatic
   H+ [periplasm] + Menaquinol 8 [cytosol] + Trimethylamine N-oxide [periplasm] → H2O [periplasm] + Menaquinone 8 [cytosol] + trimethylamine [periplasm]

30. Trimethylamine N-oxide reductase demethylmenaquinol 8 (extracellular), periplasmatic
   2-Demethylmenaquinol 8 [cytosol] + H+ [periplasm] + Trimethylamine N-oxide [periplasm] ⇌ 2-Demethylmenaquinone 8 [cytosol] + H2O [periplasm] + trimethylamine [periplasm]

31. Hydrogenase (Demethylmenaquinone-8: 2 protons), EC 1.12.99.6
   2-Demethylmenaquinone 8 + Hydrogen → 2-Demethylmenaquinol 8  (cytosol)
   Genes: 6666666.58943.peg.3775 and 6666666.58943.peg.3778

32. Dimethyl sulfoxide reductase (Demethylmenaquinol 8), EC 1.8.5.3
   2-Demethylmenaquinol 8 + Dimethyl sulfoxide → 2-Demethylmenaquinone 8 + Dimethyl sulfide + H2O  (cytosol)
   Genes: 6666666.58943.peg.1869 and 6666666.58943.peg.1870 and (6666666.58943.peg.1868 or 6666666.58943.peg.1376)

33. NADH dehydrogenase (demethylmenaquinone-8 & 0 protons), EC 1.6.5.3
   2-Demethylmenaquinone 8 + H+ + NADH → 2-Demethylmenaquinol 8 + NAD+  (cytosol)
   Genes: 6666666.58943.peg.1675 or 6666666.58943.peg.4259

34. Dimethyl sulfoxide reductase (2-demethylmenaquinone), periplasmatic
   2-Demethylmenaquinol 8 [cytosol] + Dimethyl sulfoxide [periplasm] → 2-Demethylmenaquinone 8 [cytosol] + Dimethyl sulfide [periplasm] + H2O [periplasm]

35. Trimethylamine N-oxide reductase (demethylmenaquinol 8), EC 1.6.6.9
   2-Demethylmenaquinol 8 + H+ + Trimethylamine N-oxide → 2-Demethylmenaquinone 8 + H2O + trimethylamine  (cytosol)
   Genes: 6666666.58943.peg.1869 and 6666666.58943.peg.1870 and (6666666.58943.peg.1868 or 6666666.58943.peg.1376)